Organism: Parasphingopyxis algicola JCM 31719, genome GCF_013378075.1 (Alphaproteobacteria); 4 of 4 orthologous groups of one pathway present.

- SerA, Phosphoglycerate dehydrogenase (COG0111; EC 1.1.1.95): HFP57_RS02315 (WP_176868250.1, 313 aa), HFP57_RS08100 (WP_176869306.1, 525 aa), HFP57_RS16105 (WP_176870736.1, 326 aa)
  (2R)-3-phosphoglycerate + NAD(+) = 3-phosphooxypyruvate + NADH + H(+)
- SerC, Phosphoserine aminotransferase (COG1932; EC 2.6.1.52): HFP57_RS08095 (WP_176869305.1, 386 aa)
  (1) O-phospho-L-serine + 2-oxoglutarate = 3-phosphooxypyruvate + L-glutamate. (2) 4-(phosphooxy)-L-threonine + 2-oxoglutarate = (R)-3-hydroxy-2-oxo-4-phosphooxybutanoate + L-glutamate
- SerB, Phosphoserine phosphatase (COG0560; EC 3.1.3.3): HFP57_RS01600 (WP_176868127.1, 293 aa), HFP57_RS13810 (WP_176870331.1, 223 aa)
  (1) O-phospho-L-serine + H2O = L-serine + phosphate. (2) O-phospho-D-serine + H2O = D-serine + phosphate
- GlyA, Glycine/serine hydroxymethyltransferase (COG0112; EC 2.1.2.1): HFP57_RS04975 (WP_176868756.1, 437 aa)
  (6R)-5,10-methylene-5,6,7,8-tetrahydrofolate + glycine + H2O = (6S)-5,6,7,8-tetrahydrofolate + L-serine

Pathway or system: Serine biosynthesis.
